N(7)-methylguanine-tRNA biosynthesis in Propionicimonas paludicola

Class: tRNA modification. Proteins placed by automatic annotation (unreviewed entries).

Member: tRNA (guanine(46)-N(7))-methyltransferase (EC 2.1.1.33). Genes: trmB (ATK74_2096, A0A2A9CSV3)
  guanosine(46) in tRNA + S-adenosyl-L-methionine = N(7)-methylguanosine(46) in tRNA + S-adenosyl-L-homocysteine [RHEA:42708]
